Organism: Ruminococcus flavefaciens 007c. Proteins placed by automatic annotation (unreviewed entries).

Sub-pathway: (R)-pantoate from 3-methyl-2-oxobutanoate
Step 1 of 2: 3-methyl-2-oxobutanoate hydroxymethyltransferase (EC 2.1.2.11). Genes: panB (RF007C_01785, W7UL38)
  (6R)-5,10-methylene-5,6,7,8-tetrahydrofolate + 3-methyl-2-oxobutanoate + H2O = 2-dehydropantoate + (6S)-5,6,7,8-tetrahydrofolate [RHEA:11824]

Sub-pathway: beta-alanine from L-aspartate
Step 1 of 1: aspartate 1-decarboxylase (EC 4.1.1.11). Genes: panD (RF007C_01775, W7UH25)
  L-aspartate + H(+) = beta-alanine + CO2 [RHEA:19497]

Sub-pathway: (R)-pantothenate from (R)-pantoate and beta-alanine
Step 1 of 1: pantoate--beta-alanine ligase (AMP-forming) (EC 6.3.2.1). Genes: panC (RF007C_01780, W7V119)
  (R)-pantoate + beta-alanine + ATP = (R)-pantothenate + AMP + diphosphate + H(+) [RHEA:10912]

Pathway: (R)-pantothenate biosynthesis (cofactor biosynthesis) in Ruminococcus flavefaciens 007c.
